Phenazine biosynthesis - Robbsia andropogonis
KEGG pathway rand00405
Organism: Robbsia andropogonis (Prokaryotes > Bacteria > Betaproteobacteria > Robbsia)
The steps and any description are KEGG's general ones. This genome's genes are matched to them by orthology.
Only part of this genome's gene assignments is listed here.
Class: Metabolism > Biosynthesis of other secondary metabolites

Reactions:
* Chorismate => Anthranilate. Chorismate + L-Glutamine <=> Anthranilate + Pyruvate + L-Glutamate (R00986, EC 4.1.3.27). Catalysed by anthranilate synthase component I: trpE (ACQUFY_03590).
